Gibberellin biosynthesis II (early C-3 hydroxylation)

Organism: Triticum aestivum
Source: Plant Reactome R-TAE-1119377; GO: gibberellin biosynthetic process (GO:0009686)

Inferred computationally, by protein orthology, from the curated rice pathway; names of forms and residue numbers follow that pathway's proteins.

Part of: Hormone signaling, transport, and metabolism

Steps in order:

(1) GA14+O2+alpha-ketoglutarate->GA37+CO2+succinate
GA14 + O2 + 2OG -> GA37 + CO2 + SUCCA
Takes place in: cytosol
Where:
  GA14 = gibberellin A14
  2OG = 2-oxoglutarate(2-)
  GA37 = gibberellin A37
  SUCCA = succinate(2-)
Next: step 2

(2) GA37+alpha-ketoglutarate+O2->GA36+succinate+CO2+H2O
GA37 + 2OG + O2 -> GA36 + SUCCA + CO2 + H2O
Takes place in: cytosol
Where:
  GA36 = gibberellin A36
Next: step 3

(3) GA36+O2+alpha-ketoglutarate->GA4+succinate+CO2
GA36 + O2 + 2OG -> GA4 + SUCCA + CO2
Takes place in: cytosol
Where:
  GA4 = gibberellin A4